Vitamin B6 metabolism in Comamonas terrigena FDAARGOS 394 pRIID 98
Subsystem of AGORA2 Comamonas terrigena FDAARGOS 394 pRIID 98, a genome-scale metabolic model of Comamonas terrigena FDAARGOS 394 pRIID 98, version 2.01. It holds 12 reactions and 7 genes.

- D-Erythrose 4-phosphate + H2O + NAD+ <-> 4-Phospho-D-erythronate + 2 H+ + NADH in the cytosol. Erythrose 4-phosphate dehydrogenase (EC 1.2.1.72), encoded by CRM82_RS02120. MetaNetX MNXR1822.
- 3-Amino-2-oxopropyl phosphate + 1-deoxy-D-xylulose 5-phosphate -> 2 H2O + H+ + Pyridoxine 5-phosphate + phosphate in the cytosol. pyridoxine 5-phosphate synthase (EC 2.6.99.2), encoded by CRM82_RS19970. MetaNetX MNXR8716.
- O2 + Pyridoxine 5-phosphate -> Hydrogen peroxide + Pyridoxal 5-phosphate in the cytosol. Pyridoxine 5-Phosphate Oxidase (EC 1.4.3.5), encoded by CRM82_RS13460. MetaNetX MNXR4138.
- NAD+ + Pyridoxine 5-phosphate -> H+ + NADH + Pyridoxal 5-phosphate in the cytosol. pyridoxine 5-phosphate oxidase (anaerboic (EC 1.4.3.5), no gene assigned.
- Glyceraldehyde 3-phosphate + L-glutamine + D-ribulose 5-phosphate(2-) -> L-glutamate + 3 H2O + H+ + phosphate + Pyridoxal 5-phosphate in the cytosol. Pyridoxine biosynthesis glutamine amidotransferase (EC 2.4.2.-), no gene assigned. MetaNetX MNXR79873.
- L-glutamate + 2-Oxo-3-hydroxy-4-phosphobutanoate <-> 2-Oxoglutarate + O-Phospho-4-hydroxy-L-threonine in the cytosol. O-Phospho-4-hydroxy-L-threonine:2-oxoglutarate aminotransferase (EC 2.6.1.52), encoded by CRM82_RS12240. MetaNetX MNXR32039.
- H2O + O-Phospho-4-hydroxy-L-threonine -> 4-Hydroxy-L-threonine + phosphate in the cytosol. 4-Hydroxy-L-threonine synthase (EC 4.2.3.1), encoded by CRM82_RS19725. MetaNetX MNXR239.
- NAD+ + O-Phospho-4-hydroxy-L-threonine <-> 2-Amino-3-oxo-4-phosphonooxybutyrate + H+ + NADH in the cytosol. NAD-dependent threonine 4-phosphate dehydrogenase (EC 1.1.1.262), encoded by CRM82_RS06465. MetaNetX MNXR85368.
- ATP + Pyridoxamine -> ADP + H+ + Pyridoxamine 5-phosphate in the cytosol. Pyridoxamine Kinase (EC 2.7.1.35), encoded by CRM82_RS03850. Rhea 25107; KEGG R02493; MetaNetX MNXR103357.
- H2O + O2 + Pyridoxamine 5-phosphate -> Hydrogen peroxide + Ammonium + Pyridoxal 5-phosphate in the cytosol. Pyridoxamine 5-Phosphate Oxidase (EC 1.4.3.5), encoded by CRM82_RS13460. MetaNetX MNXR84084.
- ATP + Pyridoxal -> ADP + H+ + Pyridoxal 5-phosphate in the cytosol. Pyridoxal Kinase (EC 2.7.1.35), encoded by CRM82_RS03850. Rhea 10227; KEGG R00174; MetaNetX MNXR103361.
- ATP + Pyridoxine -> ADP + H+ + Pyridoxine 5-phosphate in the cytosol. Pyridoxine Kinase (EC 2.7.1.35), encoded by CRM82_RS03850. Rhea 25111; KEGG R01909; MetaNetX MNXR103362.